Organism: Brachypteracias leptosomus. Proteins placed by automatic annotation (unreviewed entries).

Sub-pathway: dimethylallyl diphosphate from isopentenyl diphosphate
Step 1 of 1: isopentenyl-diphosphate Delta-isomerase (EC 5.3.3.2). Genes: Idi1 (BRALEP_R05105, A0A7L2W1C7)
  isopentenyl diphosphate = dimethylallyl diphosphate [RHEA:23284]

Pathway: dimethylallyl diphosphate biosynthesis (isoprenoid biosynthesis) in Brachypteracias leptosomus.
